Pentose and glucuronate interconversion in Cellulomonas aerilata

Class: Carbohydrate metabolism. Proteins placed by automatic annotation (unreviewed entries).

Member: glucuronate isomerase (EC 5.3.1.12). Genes: uxaC (CAE01nite_04620, A0A512D8K3)
  D-glucuronate = D-fructuronate [RHEA:13049]
